3-phenylpropanoate degradation in Paraburkholderia dioscoreae

Class: Aromatic compound metabolism. Proteins placed by automatic annotation (unreviewed entries).

Member: 3-(3-hydroxy-phenyl)propanoic acid hydroxylase (EC 1.14.13.127). Genes: mhpA (PDMSB3_0763, A0A5Q4ZJ50)
  3-(3-hydroxyphenyl)propanoate + NADH + O2 + H(+) = 3-(2,3-dihydroxyphenyl)propanoate + NAD(+) + H2O [RHEA:24785]
  (2E)-3-(3-hydroxyphenyl)prop-2-enoate + NADH + O2 + H(+) = (2E)-3-(2,3-dihydroxyphenyl)prop-2-enoate + NAD(+) + H2O [RHEA:27846]
Member: 3-carboxyethylcatechol 2,3-dioxygenase (EC 1.13.11.16). Genes: mhpB (PDMSB3_0764, A0A5Q4YXB7)
  (2E)-3-(2,3-dihydroxyphenyl)prop-2-enoate + O2 = (2Z,4E,7E)-2-hydroxy-6-oxonona-2,4,7-trienedioate + H(+) [RHEA:25054]
  3-(2,3-dihydroxyphenyl)propanoate + O2 = (2Z,4E)-2-hydroxy-6-oxonona-2,4-dienedioate + H(+) [RHEA:23840]
Member: 2-hydroxy-6-oxonona-2,4-dienedioate hydrolase (EC 3.7.1.14). Genes: mhpC (PDMSB3_0769, A0A5Q4ZK34)
  (2Z,4E,7E)-2-hydroxy-6-oxonona-2,4,7-trienedioate + H2O = (2Z)-2-hydroxypenta-2,4-dienoate + fumarate + H(+) [RHEA:34191]
  (2Z,4E)-2-hydroxy-6-oxonona-2,4-dienedioate + H2O = (2Z)-2-hydroxypenta-2,4-dienoate + succinate + H(+) [RHEA:34187]
